Pathway: Fatty acid biosynthesis - Bucephala clangula (common goldeneye)
KEGG pathway bcla00061
Organism: Bucephala clangula (common goldeneye) (Eukaryotes > Animals > Birds > Anseriformes)
Derived from the reference map by orthology, which does not show that the pathway is active here.
Only part of this genome's gene assignments is listed here.
Class: Metabolism > Lipid metabolism

## Fatty acid biosynthesis, elongation (module M00083, complete in this genome)
1) Acetyl-[acyl-carrier protein] + Malonyl-[acyl-carrier protein] => Acetoacetyl-[acp]. Acetyl-[acyl-carrier protein] + Malonyl-[acyl-carrier protein] <=> Acetoacetyl-[acp] + CO2 + Acyl-carrier protein (R04355, EC 2.3.1.179, 2.3.1.85). Catalysed by fatty acid synthase, animal type: FASN (308450939); 3-oxoacyl-[acyl-carrier-protein] synthase II: OXSM (308443867).
2) Acetoacetyl-[acp] <=> (3R)-3-Hydroxybutanoyl-[acyl-carrier protein]. (3R)-3-Hydroxybutanoyl-[acyl-carrier protein] + NADP+ <=> Acetoacetyl-[acp] + NADPH + H+ (R04533, EC 2.3.1.85). Catalysed by fatty acid synthase, animal type: FASN.
3) (3R)-3-Hydroxybutanoyl-[acyl-carrier protein] <=> But-2-enoyl-[acyl-carrier protein]. (3R)-3-Hydroxybutanoyl-[acyl-carrier protein] <=> But-2-enoyl-[acyl-carrier protein] + H2O (R04428, EC 2.3.1.85). Catalysed by fatty acid synthase, animal type: FASN.
4) But-2-enoyl-[acyl-carrier protein] <=> Butyryl-[acp]. Butyryl-[acp] + NADP+ <=> But-2-enoyl-[acyl-carrier protein] + NADPH + H+ (R04430, EC 2.3.1.85, 1.3.1.-). Catalysed by fatty acid synthase, animal type: FASN; mitochondrial enoyl-[acyl-carrier protein] reductase / trans-2-enoyl-CoA reductase: MECR (308452334).
5) Butyryl-[acp] + Malonyl-[acyl-carrier protein] => 3-Oxohexanoyl-[acp]. Butyryl-[acp] + Malonyl-[acyl-carrier protein] <=> 3-Oxohexanoyl-[acp] + CO2 + Acyl-carrier protein (R04952, EC 2.3.1.179, 2.3.1.85). Catalysed by fatty acid synthase, animal type: FASN; 3-oxoacyl-[acyl-carrier-protein] synthase II: OXSM.
6) 3-Oxohexanoyl-[acp] <=> (3R)-3-Hydroxyhexanoyl-[acyl-carrier protein]. (3R)-3-Hydroxyhexanoyl-[acyl-carrier protein] + NADP+ <=> 3-Oxohexanoyl-[acp] + NADPH + H+ (R04953, EC 2.3.1.85). Catalysed by fatty acid synthase, animal type: FASN.
7) (3R)-3-Hydroxyhexanoyl-[acyl-carrier protein] <=> trans-Hex-2-enoyl-[acp]. (3R)-3-Hydroxyhexanoyl-[acyl-carrier protein] <=> trans-Hex-2-enoyl-[acp] + H2O (R04954, EC 2.3.1.85). Catalysed by fatty acid synthase, animal type: FASN.
8) trans-Hex-2-enoyl-[acp] <=> Hexanoyl-[acp]. Hexanoyl-[acp] + NADP+ <=> trans-Hex-2-enoyl-[acp] + NADPH + H+ (R04956, EC 2.3.1.85, 1.3.1.-). Catalysed by fatty acid synthase, animal type: FASN; mitochondrial enoyl-[acyl-carrier protein] reductase / trans-2-enoyl-CoA reductase: MECR.
9) Hexanoyl-[acp] + Malonyl-[acyl-carrier protein] => 3-Oxooctanoyl-[acp]. Hexanoyl-[acp] + Malonyl-[acyl-carrier protein] <=> 3-Oxooctanoyl-[acp] + CO2 + Acyl-carrier protein (R04957, EC 2.3.1.179, 2.3.1.85). Catalysed by fatty acid synthase, animal type: FASN; 3-oxoacyl-[acyl-carrier-protein] synthase II: OXSM.
10) 3-Oxooctanoyl-[acp] <=> (3R)-3-Hydroxyoctanoyl-[acyl-carrier protein]. (3R)-3-Hydroxyoctanoyl-[acyl-carrier protein] + NADP+ <=> 3-Oxooctanoyl-[acp] + NADPH + H+ (R04536, EC 2.3.1.85). Catalysed by fatty acid synthase, animal type: FASN.
11) (3R)-3-Hydroxyoctanoyl-[acyl-carrier protein] <=> trans-Oct-2-enoyl-[acp]. (3R)-3-Hydroxyoctanoyl-[acyl-carrier protein] <=> trans-Oct-2-enoyl-[acp] + H2O (R04537, EC 2.3.1.85). Catalysed by fatty acid synthase, animal type: FASN.
12) trans-Oct-2-enoyl-[acp] <=> Octanoyl-[acp]. Octanoyl-[acp] + NADP+ <=> trans-Oct-2-enoyl-[acp] + NADPH + H+ (R04959, EC 2.3.1.85, 1.3.1.-). Catalysed by fatty acid synthase, animal type: FASN; mitochondrial enoyl-[acyl-carrier protein] reductase / trans-2-enoyl-CoA reductase: MECR.
13) Octanoyl-[acp] + Malonyl-[acyl-carrier protein] => 3-Oxodecanoyl-[acp]. Octanoyl-[acp] + Malonyl-[acyl-carrier protein] <=> 3-Oxodecanoyl-[acp] + CO2 + Acyl-carrier protein (R04960, EC 2.3.1.179, 2.3.1.85). Catalysed by fatty acid synthase, animal type: FASN; 3-oxoacyl-[acyl-carrier-protein] synthase II: OXSM.
14) 3-Oxodecanoyl-[acp] <=> (3R)-3-Hydroxydecanoyl-[acyl-carrier protein]. (3R)-3-Hydroxydecanoyl-[acyl-carrier protein] + NADP+ <=> 3-Oxodecanoyl-[acp] + NADPH (R04534, EC 2.3.1.85). Catalysed by fatty acid synthase, animal type: FASN.
15) (3R)-3-Hydroxydecanoyl-[acyl-carrier protein] <=> trans-Dec-2-enoyl-[acp]. (3R)-3-Hydroxydecanoyl-[acyl-carrier protein] <=> trans-Dec-2-enoyl-[acp] + H2O (R04535, EC 2.3.1.85). Catalysed by fatty acid synthase, animal type: FASN.
16) trans-Dec-2-enoyl-[acp] <=> Decanoyl-[acp]. Decanoyl-[acp] + NADP+ <=> trans-Dec-2-enoyl-[acp] + NADPH + H+ (R04962, EC 2.3.1.85, 1.3.1.-). Catalysed by fatty acid synthase, animal type: FASN; mitochondrial enoyl-[acyl-carrier protein] reductase / trans-2-enoyl-CoA reductase: MECR.
17) Decanoyl-[acp] + Malonyl-[acyl-carrier protein] => 3-Oxododecanoyl-[acp]. Decanoyl-[acp] + Malonyl-[acyl-carrier protein] <=> 3-Oxododecanoyl-[acp] + CO2 + Acyl-carrier protein (R04963, EC 2.3.1.179, 2.3.1.85). Catalysed by fatty acid synthase, animal type: FASN; 3-oxoacyl-[acyl-carrier-protein] synthase II: OXSM.
18) 3-Oxododecanoyl-[acp] <=> (3R)-3-Hydroxydodecanoyl-[acyl-carrier protein]. (3R)-3-Hydroxydodecanoyl-[acyl-carrier protein] + NADP+ <=> 3-Oxododecanoyl-[acp] + NADPH + H+ (R04964, EC 2.3.1.85). Catalysed by fatty acid synthase, animal type: FASN.
19) (3R)-3-Hydroxydodecanoyl-[acyl-carrier protein] <=> trans-Dodec-2-enoyl-[acp]. (3R)-3-Hydroxydodecanoyl-[acyl-carrier protein] <=> trans-Dodec-2-enoyl-[acp] + H2O (R04965, EC 2.3.1.85). Catalysed by fatty acid synthase, animal type: FASN.
20) trans-Dodec-2-enoyl-[acp] <=> Dodecanoyl-[acyl-carrier protein]. Dodecanoyl-[acyl-carrier protein] + NADP+ <=> trans-Dodec-2-enoyl-[acp] + NADPH + H+ (R04725, EC 2.3.1.85, 1.3.1.-). Catalysed by fatty acid synthase, animal type: FASN; mitochondrial enoyl-[acyl-carrier protein] reductase / trans-2-enoyl-CoA reductase: MECR.
21) Dodecanoyl-[acyl-carrier protein] + Malonyl-[acyl-carrier protein] => 3-Oxotetradecanoyl-[acp]. Dodecanoyl-[acyl-carrier protein] + Malonyl-[acyl-carrier protein] <=> 3-Oxotetradecanoyl-[acp] + CO2 + Acyl-carrier protein (R04726, EC 2.3.1.179, 2.3.1.85). Catalysed by fatty acid synthase, animal type: FASN; 3-oxoacyl-[acyl-carrier-protein] synthase II: OXSM.
22) 3-Oxotetradecanoyl-[acp] <=> (3R)-3-Hydroxytetradecanoyl-[acyl-carrier protein]. (3R)-3-Hydroxytetradecanoyl-[acyl-carrier protein] + NADP+ <=> 3-Oxotetradecanoyl-[acp] + NADPH + H+ (R04566, EC 2.3.1.85). Catalysed by fatty acid synthase, animal type: FASN.
23) (3R)-3-Hydroxytetradecanoyl-[acyl-carrier protein] <=> trans-Tetradec-2-enoyl-[acp]. (3R)-3-Hydroxytetradecanoyl-[acyl-carrier protein] <=> trans-Tetradec-2-enoyl-[acp] + H2O (R04568, EC 2.3.1.85). Catalysed by fatty acid synthase, animal type: FASN.
24) trans-Tetradec-2-enoyl-[acp] <=> Tetradecanoyl-[acp]. Tetradecanoyl-[acp] + NADP+ <=> trans-Tetradec-2-enoyl-[acp] + NADPH + H+ (R04967, EC 2.3.1.85, 1.3.1.-). Catalysed by fatty acid synthase, animal type: FASN; mitochondrial enoyl-[acyl-carrier protein] reductase / trans-2-enoyl-CoA reductase: MECR.
25) Tetradecanoyl-[acp] + Malonyl-[acyl-carrier protein] => 3-Oxohexadecanoyl-[acp]. Tetradecanoyl-[acp] + Malonyl-[acyl-carrier protein] <=> 3-Oxohexadecanoyl-[acp] + CO2 + Acyl-carrier protein (R04968, EC 2.3.1.179, 2.3.1.85). Catalysed by fatty acid synthase, animal type: FASN; 3-oxoacyl-[acyl-carrier-protein] synthase II: OXSM.
26) 3-Oxohexadecanoyl-[acp] <=> (3R)-3-Hydroxypalmitoyl-[acyl-carrier protein]. (3R)-3-Hydroxypalmitoyl-[acyl-carrier protein] + NADP+ <=> 3-Oxohexadecanoyl-[acp] + NADPH + H+ (R04543, EC 2.3.1.85). Catalysed by fatty acid synthase, animal type: FASN.
27) (3R)-3-Hydroxypalmitoyl-[acyl-carrier protein] <=> trans-Hexadec-2-enoyl-[acp]. (3R)-3-Hydroxypalmitoyl-[acyl-carrier protein] <=> trans-Hexadec-2-enoyl-[acp] + H2O (R04544, EC 2.3.1.85). Catalysed by fatty acid synthase, animal type: FASN.
28) trans-Hexadec-2-enoyl-[acp] <=> Hexadecanoyl-[acp]. Hexadecanoyl-[acp] + NADP+ <=> trans-Hexadec-2-enoyl-[acp] + NADPH + H+ (R04970, EC 2.3.1.85, 1.3.1.-). Catalysed by fatty acid synthase, animal type: FASN; mitochondrial enoyl-[acyl-carrier protein] reductase / trans-2-enoyl-CoA reductase: MECR.

## Fatty acid biosynthesis, initiation (module M00082, partly present)
1) Acetyl-CoA <=> Malonyl-CoA. ATP + Acetyl-CoA + HCO3- <=> ADP + Orthophosphate + Malonyl-CoA (R00742, EC 6.4.1.2). Catalysed by acetyl-CoA carboxylase / biotin carboxylase 2: ACACB (308450587).
2) Malonyl-CoA => Malonyl-[acyl-carrier protein]. Malonyl-CoA + Acyl-carrier protein <=> CoA + Malonyl-[acyl-carrier protein] (R01626, EC 2.3.1.85). Catalysed by fatty acid synthase, animal type: FASN.
3) From the substrate of step 1: Acetyl-CoA => Acetyl-[acyl-carrier protein]. Acetyl-CoA + Acyl-carrier protein <=> CoA + Acetyl-[acyl-carrier protein] (R01624, EC 2.3.1.85). Catalysed by fatty acid synthase, animal type: FASN.
4) Acetyl-[acyl-carrier protein] + Malonyl-[acyl-carrier protein] => Acetoacetyl-[acp]. Reaction R04355 (FASN, OXSM), as in step 1 of module M00083.

## Further reactions
- Hexadecanoic acid => Palmitoyl-CoA. ATP + Hexadecanoic acid + CoA <=> AMP + Palmitoyl-CoA + Diphosphate (R01280, EC 6.2.1.3). Catalysed by long-chain-fatty-acid---CoA ligase: ACSL1 (308442519), ACSL5 (308445902), ACSL3 (308447449), ACSL4 (308449010), ACSL6 (308449230).
- Acyl-[acyl-carrier protein] + Malonyl-[acyl-carrier protein] => 3-Oxoacyl-[acyl-carrier protein]. Acyl-[acyl-carrier protein] + Malonyl-[acyl-carrier protein] <=> 3-Oxoacyl-[acyl-carrier protein] + CO2 + Acyl-carrier protein (R02768, EC 2.3.1.179). Catalysed by 3-oxoacyl-[acyl-carrier-protein] synthase II: OXSM.
- trans-2,3-Dehydroacyl-[acyl-carrier protein] <=> Acyl-[acyl-carrier protein]. Acyl-[acyl-carrier protein] + NADP+ <=> trans-2,3-Dehydroacyl-[acyl-carrier protein] + NADPH + H+ (R01404, EC 1.3.1.-). Catalysed by fatty acid synthase, animal type: FASN; mitochondrial enoyl-[acyl-carrier protein] reductase / trans-2-enoyl-CoA reductase: MECR.
- Hexadecanoyl-[acp] + Malonyl-[acyl-carrier protein] => 3-Oxostearoyl-[acp]. Hexadecanoyl-[acp] + Malonyl-[acyl-carrier protein] <=> 3-Oxostearoyl-[acp] + Acyl-carrier protein + CO2 (R07762, EC 2.3.1.179). Catalysed by 3-oxoacyl-[acyl-carrier-protein] synthase II: OXSM.
- Octanoyl-[acp] => Octanoic acid. Octanoyl-[acp] + H2O <=> Acyl-carrier protein + Octanoic acid (R08157, EC 3.1.2.21). Catalysed by medium-chain acyl-[acyl-carrier-protein] hydrolase: OLAH (308443853).
- Decanoyl-[acp] => Decanoic acid. Decanoyl-[acp] + H2O <=> Acyl-carrier protein + Decanoic acid (R08158, EC 3.1.2.21). Catalysed by medium-chain acyl-[acyl-carrier-protein] hydrolase: OLAH.
- Dodecanoyl-[acyl-carrier protein] => Dodecanoic acid. Dodecanoyl-[acyl-carrier protein] + H2O <=> Acyl-carrier protein + Dodecanoic acid (R04014, EC 3.1.2.21). Catalysed by medium-chain acyl-[acyl-carrier-protein] hydrolase: OLAH.
- Tetradecanoyl-[acp] => Tetradecanoic acid. Tetradecanoyl-[acp] + H2O <=> Acyl-carrier protein + Tetradecanoic acid (R08159, EC 3.1.2.14). Catalysed by fatty acid synthase, animal type: FASN.
- Hexadecanoyl-[acp] => Hexadecanoic acid. Hexadecanoyl-[acp] + H2O <=> Acyl-carrier protein + Hexadecanoic acid (R01706, EC 2.3.1.85). Catalysed by fatty acid synthase, animal type: FASN.
- Malonyl-CoA + Acetyl-CoA => Long-chain fatty acid. Acetyl-CoA + n Malonyl-CoA + 2n NADPH + 2n H+ <=> Long-chain fatty acid + n CO2 + 2n NADP+ + (n+1) CoA + n H2O (R05188, EC 2.3.1.85). Catalysed by fatty acid synthase, animal type: FASN.
- Long-chain fatty acid => Long-chain acyl-CoA. ATP + Long-chain fatty acid + CoA <=> AMP + Diphosphate + Long-chain acyl-CoA (R00390, EC 6.2.1.3). Catalysed by long-chain-fatty-acid---CoA ligase: ACSL1, ACSL5, ACSL3, ACSL4, ACSL6.
- Long-chain acyl-[acyl-carrier protein] => Long-chain fatty acid. Long-chain acyl-[acyl-carrier protein] + H2O <=> Acyl-carrier protein + Long-chain fatty acid (R12329, EC 3.1.2.21). Catalysed by medium-chain acyl-[acyl-carrier-protein] hydrolase: OLAH.

## Modules complete in this genome
- beta-Oxidation, acyl-CoA synthesis (M00086)
- Fatty acid biosynthesis, elongation (M00083)
